Pyruvate fermentation in Bifidobacterium tibiigranuli

Class: Fermentation. Proteins placed by automatic annotation (unreviewed entries).

Sub-pathway: formate from pyruvate
Step 1 of 1: formate C-acetyltransferase (EC 2.3.1.54). Genes: pflB (DDE84_06430, A0A5N6S0F6)
  formate + acetyl-CoA = pyruvate + CoA [RHEA:11844]
